Glycogen biosynthesis in Teichococcus rhizosphaerae

Class: Glycan biosynthesis. Proteins placed by automatic annotation (unreviewed entries).

Other members. Genes: glgB (CR162_04080, A0A2C6ZDF1)
